Organism: Lactiplantibacillus xiangfangensis. Proteins placed by automatic annotation (unreviewed entries).

Sub-pathway: D-fructose 6-phosphate from N-acetylneuraminate
Step 5 of 5: glucosamine-6-phosphate deaminase (EC 3.5.99.6). Genes: nagB (IV64_GL002560, A0A0R2MB42)
  alpha-D-glucosamine 6-phosphate + H2O = beta-D-fructose 6-phosphate + NH4(+) [RHEA:12172]

Pathway: N-acetylneuraminate degradation (amino-sugar metabolism) in Lactiplantibacillus xiangfangensis.
